# Caprolactam degradation - Vibrio tapetis subsp. tapetis
KEGG pathway vta00930
Organism: Vibrio tapetis subsp. tapetis (Prokaryotes > Bacteria > other Gammaproteobacteria > Vibrio)
Derived from the reference map by orthology, which does not show that the pathway is active here.
Class: Metabolism > Xenobiotics biodegradation and metabolism

Reactions
- epsilon-Caprolactone => 6-Hydroxyhexanoic acid. epsilon-Caprolactone + H2O <=> 6-Hydroxyhexanoic acid (R03751, EC 3.1.1.83). Catalysed by epsilon-lactone hydrolase: B0493.
- 5-Carboxy-2-pentenoyl-CoA => (3S)-3-Hydroxyadipyl-CoA. 5-Carboxy-2-pentenoyl-CoA + H2O <=> (3S)-3-Hydroxyadipyl-CoA (R06942, EC 4.2.1.17). Catalysed by 3-hydroxyacyl-CoA dehydrogenase / enoyl-CoA hydratase / 3-hydroxybutyryl-CoA epimerase: yfcX (A2181); 3-hydroxyacyl-CoA dehydrogenase / enoyl-CoA hydratase / 3-hydroxybutyryl-CoA epimerase / enoyl-CoA isomerase: fadB (A3245).
- (3S)-3-Hydroxyadipyl-CoA => 3-Oxoadipyl-CoA. (3S)-3-Hydroxyadipyl-CoA + NAD+ <=> 3-Oxoadipyl-CoA + NADH + H+ (R06941, EC 1.1.1.35). Catalysed by 3-hydroxyacyl-CoA dehydrogenase / enoyl-CoA hydratase / 3-hydroxybutyryl-CoA epimerase: yfcX; 3-hydroxyacyl-CoA dehydrogenase / enoyl-CoA hydratase / 3-hydroxybutyryl-CoA epimerase / enoyl-CoA isomerase: fadB.
